Organism: Mus musculus (translated from human by orthology)

Regulation collected from pathway and interaction resources:
- Myc (Myc proto-oncogene protein) activates [this gene product] [SPIKE; PMID 17093053]
- Ar (Androgen receptor) regulates transcription of [this gene product] [HTRIdb; PMID 20610535]
- Foxp3 (Forkhead box protein P3) regulates transcription of [this gene product] [HTRIdb; PMID 20554955]

Target: Golim4
Identifier: D3YVW2